Pathway: Carotenoid biosynthesis - Microchaete diplosiphon
KEGG pathway mdp00906
Organism: Microchaete diplosiphon (Prokaryotes > Bacteria > Cyanobacteriota > Microchaete)
Genes are placed on KEGG's reference pathway by orthology. The organism may not use every step.
Only part of this genome's gene assignments is listed here.
Class: Metabolism > Metabolism of terpenoids and polyketides

## Lycopene biosynthesis, geranylgeranyl-PP => lycopene (module M00097, complete in this genome)
1) Geranylgeranyl diphosphate => Prephytoene diphosphate. 2 Geranylgeranyl diphosphate <=> Diphosphate + Prephytoene diphosphate (R02065, EC 2.5.1.32). Catalysed by 15-cis-phytoene synthase: NIES3275_00220.
2) Prephytoene diphosphate => 15-cis-Phytoene. Prephytoene diphosphate <=> Diphosphate + 15-cis-Phytoene (R04218, EC 2.5.1.32). Catalysed by 15-cis-phytoene synthase: NIES3275_00220.
3) 15-cis-Phytoene => 15,9'-dicis-Phytofluene. 15-cis-Phytoene + Plastoquinone <=> 15,9'-dicis-Phytofluene + Plastoquinol (R09653, EC 1.3.5.5). Catalysed by 15-cis-phytoene desaturase: NIES3275_00210.
4) 15,9'-dicis-Phytofluene => 9,15,9'-tricis-zeta-Carotene. 15,9'-dicis-Phytofluene + Plastoquinone <=> 9,15,9'-tricis-zeta-Carotene + Plastoquinol (R09654, EC 1.3.5.5). Catalysed by 15-cis-phytoene desaturase: NIES3275_00210.
5) 9,15,9'-tricis-zeta-Carotene <=> 9,9'-dicis-zeta-Carotene (R09655, EC 5.2.1.12). Catalysed by zeta-carotene isomerase: NIES3275_61180.
6) 9,9'-dicis-zeta-Carotene => 7,9,9'-tricis-Neurosporene. 9,9'-dicis-zeta-Carotene + Quinone <=> 7,9,9'-tricis-Neurosporene + Hydroquinone (R09656, EC 1.3.5.6). Catalysed by zeta-carotene desaturase: NIES3275_50190.
7) 7,9,9'-tricis-Neurosporene => 7,9,7',9'-tetracis-Lycopene. 7,9,9'-tricis-Neurosporene + Quinone <=> 7,9,7',9'-tetracis-Lycopene + Hydroquinone (R09658, EC 1.3.5.6). Catalysed by zeta-carotene desaturase: NIES3275_50190.
8) 7,9,7',9'-tetracis-Lycopene <=> Lycopene (R07512, EC 5.2.1.13). Catalysed by prolycopene isomerase: NIES3275_23720.
9) From the product of step 2: 15-cis-Phytoene => all-trans-Phytofluene. Reaction R09692.
10) all-trans-Phytofluene => all-trans-zeta-Carotene. all-trans-Phytofluene + Acceptor <=> all-trans-zeta-Carotene + Reduced acceptor (R04787, EC 1.3.5.5). Catalysed by 15-cis-phytoene desaturase: NIES3275_00210.
11) all-trans-zeta-Carotene => all-trans-Neurosporene. all-trans-zeta-Carotene + Reduced acceptor + Oxygen <=> all-trans-Neurosporene + 2 H2O + Acceptor (R04798, EC 1.3.5.6). Catalysed by zeta-carotene desaturase: NIES3275_50190.
12) all-trans-Neurosporene => Lycopene. all-trans-Neurosporene + Reduced acceptor + Oxygen <=> Lycopene + Acceptor + 2 H2O (R04800, EC 1.3.5.6). Catalysed by zeta-carotene desaturase: NIES3275_50190.

## Zeaxanthin biosynthesis, lycopene => beta-carotene => zeaxanthin (module M01045, complete in this genome)
1) Lycopene <=> gamma-Carotene (R05341, EC 5.5.1.19). Catalysed by lycopene cyclase CruA: NIES3275_08690; lycopene cyclase CruP: NIES3275_45560.
2) gamma-Carotene <=> beta-Carotene (R03824, EC 5.5.1.19). Catalysed by lycopene cyclase CruA: NIES3275_08690; lycopene cyclase CruP: NIES3275_45560.
3) beta-Carotene => beta-Cryptoxanthin. Reaction R07558.
4) beta-Cryptoxanthin => Zeaxanthin. Reaction R07559.

## Further reactions
- beta-Carotene => Echinenone. beta-Carotene + 2 Reduced acceptor + 2 Oxygen <=> Echinenone + 2 Acceptor + 3 H2O (R05345, EC 1.14.99.63). Catalysed by beta-carotene/zeaxanthin 4-ketolase: NIES3275_48850.
- Echinenone => Canthaxanthin. Echinenone + 2 Reduced acceptor + 2 Oxygen <=> Canthaxanthin + 2 Acceptor + 3 H2O (R07563, EC 1.14.99.63). Catalysed by beta-carotene/zeaxanthin 4-ketolase: NIES3275_48850.
- Prephytoene diphosphate => 15-cis-Phytoene. Prephytoene diphosphate <=> all-trans-Phytoene + Diphosphate (R07270, EC 2.5.1.32). Catalysed by 15-cis-phytoene synthase: NIES3275_00220.
- 15-cis-Phytoene => all-trans-Phytofluene. all-trans-Phytoene + Acceptor <=> all-trans-Phytofluene + Reduced acceptor (R04786, EC 1.3.5.5). Catalysed by 15-cis-phytoene desaturase: NIES3275_00210.
- gamma-Carotene => Chlorobactene. gamma-Carotene + 2 Acceptor <=> Chlorobactene + 2 Reduced acceptor (R07541, EC 1.3.99.39). Catalysed by carotenoid phi-ring synthase / carotenoid chi-ring synthase: NIES3275_69960.
- (3R,2'S)-Myxol 2'-alpha-L-fucoside => (3S,2'S)-4-Ketomyxol 2'-alpha-L-fucoside. (3R,2'S)-Myxol 2'-alpha-L-fucoside + 2 Reduced acceptor + 2 Oxygen <=> (3S,2'S)-4-Ketomyxol 2'-alpha-L-fucoside + 2 Acceptor + 3 H2O (R07557, EC 1.14.99.64). Catalysed by beta-carotene/zeaxanthin 4-ketolase: NIES3275_48850.
- beta-Carotene => beta-Isorenieratene. beta-Carotene + 2 Acceptor <=> beta-Isorenieratene + 2 Reduced acceptor (R07857, EC 1.3.99.39). Catalysed by carotenoid phi-ring synthase / carotenoid chi-ring synthase: NIES3275_69960.
- beta-Isorenieratene => Isorenieratene. beta-Isorenieratene + 2 Acceptor <=> Isorenieratene + 2 Reduced acceptor (R07858, EC 1.3.99.39). Catalysed by carotenoid phi-ring synthase / carotenoid chi-ring synthase: NIES3275_69960.
- 3'-Hydroxyechinenone => Phoenicoxanthin. 3'-Hydroxyechinenone + 2 Reduced acceptor + 2 Oxygen <=> Phoenicoxanthin + 2 Acceptor + 3 H2O (R07566, EC 1.14.99.64). Catalysed by beta-carotene/zeaxanthin 4-ketolase: NIES3275_48850.
- Adonixanthin => Astaxanthin. Adonixanthin + 2 Reduced acceptor + 2 Oxygen <=> Astaxanthin + 2 Acceptor + 3 H2O (R07573, EC 1.14.99.64). Catalysed by beta-carotene/zeaxanthin 4-ketolase: NIES3275_48850.
- 3-Hydroxyechinenone => Phoenicoxanthin. 3-Hydroxyechinenone + 2 Reduced acceptor + 2 Oxygen <=> Phoenicoxanthin + 2 Acceptor + 3 H2O (R07567, EC 1.14.99.63). Catalysed by beta-carotene/zeaxanthin 4-ketolase: NIES3275_48850.
- Zeaxanthin => Adonixanthin. Zeaxanthin + 2 Reduced acceptor + 2 Oxygen <=> Adonixanthin + 2 Acceptor + 3 H2O (R07571, EC 1.14.99.64). Catalysed by beta-carotene/zeaxanthin 4-ketolase: NIES3275_48850.
- beta-Cryptoxanthin => 3'-Hydroxyechinenone. beta-Cryptoxanthin + 2 Reduced acceptor + 2 Oxygen <=> 3'-Hydroxyechinenone + 2 Acceptor + 3 H2O (R07564, EC 1.14.99.63). Catalysed by beta-carotene/zeaxanthin 4-ketolase: NIES3275_48850.
- beta-Cryptoxanthin => 3-Hydroxyechinenone. beta-Cryptoxanthin + 2 Reduced acceptor + 2 Oxygen <=> 3-Hydroxyechinenone + 2 Acceptor + 3 H2O (R07565, EC 1.14.99.64). Catalysed by beta-carotene/zeaxanthin 4-ketolase: NIES3275_48850.

## Modules complete in this genome
- Lycopene biosynthesis, geranylgeranyl-PP => lycopene (M00097)
- Zeaxanthin biosynthesis, lycopene => beta-carotene => zeaxanthin (M01045)
